A KEGG organism pathway
Organism: Leptospira interrogans serovar Copenhageni (Prokaryotes > Bacteria > Spirochaetota > Leptospira)
Genes are placed on KEGG's reference pathway by orthology. The organism may not use every step.

Reaction sequence 1
1) L-Serine <=> O-Acetyl-L-serine. L-Serine + Acetyl-CoA <=> O-Acetyl-L-serine + CoA (R00586, EC 2.3.1.30). Catalysed by serine O-acetyltransferase: cysE (LIC_10055), LIC_12184.
2) O-Acetyl-L-serine + Hydrogen sulfide => L-Cysteine. O-Acetyl-L-serine + Hydrogen sulfide <=> L-Cysteine + Acetate (R00897, EC 2.5.1.47). Catalysed by cysteine synthase: LIC_11820, cysK (LIC_12082).

Reaction sequence 2 (genes listed for only part of it)
1) L-Methionine => S-Adenosyl-L-methionine. Orthophosphate + Diphosphate + S-Adenosyl-L-methionine <=> ATP + L-Methionine + H2O (R00177, EC 2.5.1.6). Catalysed by S-adenosylmethionine synthetase: metK (LIC_11354).
2) S-Adenosyl-L-methionine => S-Adenosylmethioninamine. S-Adenosyl-L-methionine + H+ <=> S-Adenosylmethioninamine + CO2 (R00178, EC 4.1.1.50). Catalysed by S-adenosylmethionine decarboxylase: speD (LIC_20239).
3) S-Adenosylmethioninamine => 5'-Methylthioadenosine. S-Adenosylmethioninamine + Putrescine <=> 5'-Methylthioadenosine + Spermidine (R01920, EC 2.5.1.16). Catalysed by spermidine synthase: LIC_10437.
4) 5'-Methylthioadenosine => 5-Methylthio-D-ribose. Reaction R01401. No gene is listed for this step.
5) 5-Methylthio-D-ribose => S-Methyl-5-thio-D-ribose 1-phosphate. Reaction R04143. No gene is listed for this step.
Alternative to steps 4-5: 5'-Methylthioadenosine => S-Methyl-5-thio-D-ribose 1-phosphate. 5'-Methylthioadenosine + Orthophosphate <=> Adenine + S-Methyl-5-thio-D-ribose 1-phosphate (R01402, EC 2.4.2.28). Catalysed by 5'-methylthioadenosine phosphorylase: mtaP (LIC_13399); purine-nucleoside/S-methyl-5'-thioadenosine phosphorylase / adenosine deaminase: LIC_11770.
6) S-Methyl-5-thio-D-ribose 1-phosphate <=> S-Methyl-5-thio-D-ribulose 1-phosphate (R04420, EC 5.3.1.23). Catalysed by methylthioribose-1-phosphate isomerase: eif (LIC_11175).
7) S-Methyl-5-thio-D-ribulose 1-phosphate => 2,3-Diketo-5-methylthiopentyl-1-phosphate. S-Methyl-5-thio-D-ribulose 1-phosphate <=> 2,3-Diketo-5-methylthiopentyl-1-phosphate + H2O (R07392, EC 4.2.1.109). Catalysed by methylthioribulose-1-phosphate dehydratase: LIC_20226.
8) 2,3-Diketo-5-methylthiopentyl-1-phosphate => 2-Hydroxy-3-keto-5-methylthiopentenyl-1-phosphate. Reaction R07393. No gene is listed for this step.
9) 2-Hydroxy-3-keto-5-methylthiopentenyl-1-phosphate => 1,2-Dihydroxy-5-(methylthio)pent-1-en-3-one. Reaction R07394. No gene is listed for this step.
Alternative to steps 8-9: 2,3-Diketo-5-methylthiopentyl-1-phosphate => 1,2-Dihydroxy-5-(methylthio)pent-1-en-3-one. 2,3-Diketo-5-methylthiopentyl-1-phosphate + H2O <=> 1,2-Dihydroxy-5-(methylthio)pent-1-en-3-one + Orthophosphate (R07395, EC 3.1.3.77). Catalysed by enolase-phosphatase E1: LIC_12718.
10) 1,2-Dihydroxy-5-(methylthio)pent-1-en-3-one => 4-Methylthio-2-oxobutanoic acid. 1,2-Dihydroxy-5-(methylthio)pent-1-en-3-one + Oxygen <=> 4-Methylthio-2-oxobutanoic acid + Formate (R07364, EC 1.13.11.54). Catalysed by 1,2-dihydroxy-3-keto-5-methylthiopentene dioxygenase: ard (LIC_20227).
11) 4-Methylthio-2-oxobutanoic acid => L-Methionine. Reaction R07396 or R12507. No gene is listed for this step.

Reaction sequence 3 (genes listed for only part of it)
1) L-Aspartate => 4-Phospho-L-aspartate. ATP + L-Aspartate <=> ADP + 4-Phospho-L-aspartate (R00480, EC 2.7.2.4). Catalysed by aspartate kinase: lysC (LIC_12909).
2) 4-Phospho-L-aspartate => L-Aspartate 4-semialdehyde. L-Aspartate 4-semialdehyde + Orthophosphate + NADP+ <=> 4-Phospho-L-aspartate + NADPH + H+ (R02291, EC 1.2.1.11). Catalysed by aspartate-semialdehyde dehydrogenase: asd (LIC_20266).
3) L-Aspartate 4-semialdehyde <=> L-Homoserine. L-Homoserine + NAD+ <=> L-Aspartate 4-semialdehyde + NADH + H+ (R01773, EC 1.1.1.3). Catalysed by homoserine dehydrogenase: hom (LIC_10571). Alternatively: L-Homoserine + NADP+ <=> L-Aspartate 4-semialdehyde + NADPH + H+ (R01775, EC 1.1.1.3). Catalysed by homoserine dehydrogenase: hom.
4) L-Homoserine <=> O-Succinyl-L-homoserine. Succinyl-CoA + L-Homoserine <=> CoA + O-Succinyl-L-homoserine (R01777, EC 2.3.1.46). Catalysed by homoserine O-acetyltransferase/O-succinyltransferase: metX (LIC_11853).
5) O-Succinyl-L-homoserine => L-Cystathionine. O-Succinyl-L-homoserine + L-Cysteine <=> L-Cystathionine + Succinate (R03260, EC 2.5.1.48). Catalysed by cystathionine gamma-synthase: met-7 (LIC_10101).
6) From the product of step 3: L-Homoserine => O-Phospho-L-homoserine. ATP + L-Homoserine <=> ADP + O-Phospho-L-homoserine (R01771, EC 2.7.1.39). Catalysed by homoserine kinase: thrB (LIC_11786).
7) O-Phospho-L-homoserine => L-Cystathionine. Reaction R13363. No gene is listed for this step.
8) L-Cystathionine => L-Homocysteine. Reaction R01286. No gene is listed for this step.
9) L-Homocysteine => L-Methionine. 5-Methyltetrahydrofolate + L-Homocysteine <=> Tetrahydrofolate + L-Methionine (R00946, EC 2.1.1.13). Catalysed by 5-methyltetrahydrofolate--homocysteine methyltransferase: metH (LIC_20085).

Further reactions
S-Adenosyl-L-homocysteine => L-Homocysteine. S-Adenosyl-L-homocysteine + H2O <=> Adenosine + L-Homocysteine (R00192, EC 3.13.2.1). Catalysed by adenosylhomocysteinase: ahcY (LIC_20083).
Methanethiol => L-Methionine. O-Acetyl-L-homoserine + Methanethiol <=> L-Methionine + Acetate (R00651, EC 2.5.1.49). Catalysed by O-acetylhomoserine (thiol)-lyase: LIC_11852.
1,2-Dihydroxy-5-(methylthio)pent-1-en-3-one => 3-(Methylthio)propanoate. 1,2-Dihydroxy-5-(methylthio)pent-1-en-3-one + Oxygen <=> 3-(Methylthio)propanoate + Formate + CO (R07363, EC 1.13.11.53). Catalysed by 1,2-dihydroxy-3-keto-5-methylthiopentene dioxygenase: ard.
L-Homoserine => O-Acetyl-L-homoserine. Acetyl-CoA + L-Homoserine <=> CoA + O-Acetyl-L-homoserine (R01776, EC 2.3.1.31). Catalysed by homoserine O-acetyltransferase/O-succinyltransferase: metX.
O-Acetyl-L-homoserine => L-Homocysteine. O-Acetyl-L-homoserine + Hydrogen sulfide <=> L-Homocysteine + Acetate (R01287, EC 2.5.1.49). Catalysed by O-acetylhomoserine (thiol)-lyase: LIC_11852.
O-Acetyl-L-homoserine => L-Homocysteine. O-Acetyl-L-homoserine + Thiosulfate + Thioredoxin + H+ <=> L-Homocysteine + Sulfite + Thioredoxin disulfide + Acetate (R02026). Catalysed by cystathionine gamma-synthase: met-7; O-acetylhomoserine (thiol)-lyase: LIC_11852.
O-Acetyl-L-homoserine => L-Cystathionine. O-Acetyl-L-homoserine + L-Cysteine <=> L-Cystathionine + Acetate (R03217, EC 2.5.1.48). Catalysed by cystathionine gamma-synthase: met-7.
O-Succinyl-L-homoserine => 2-Oxobutanoate. O-Succinyl-L-homoserine + H2O <=> 2-Oxobutanoate + Succinate + Ammonia (R00999, EC 2.5.1.48). Catalysed by cystathionine gamma-synthase: met-7.
2-Oxobutanoate <=> (S)-2-Aminobutanoate. (S)-2-Aminobutanoate + 2-Oxoglutarate <=> 2-Oxobutanoate + L-Glutamate (R10991, EC 2.6.1.42). Catalysed by branched-chain amino acid aminotransferase: ilvE (LIC_13496).
(S)-2-Aminobutanoate => gamma-L-Glutamyl-L-2-aminobutyrate. ATP + L-Glutamate + (S)-2-Aminobutanoate <=> ADP + Orthophosphate + gamma-L-Glutamyl-L-2-aminobutyrate (R10993, EC 6.3.2.2). Catalysed by glutamate---cysteine ligase: gshA (LIC_11812).
O-Succinyl-L-homoserine => L-Homocysteine. O-Succinyl-L-homoserine + Hydrogen sulfide <=> L-Homocysteine + Succinate (R01288, EC 2.5.1.48). Catalysed by cystathionine gamma-synthase: met-7.
3-Sulfino-L-alanine => 3-Sulfinylpyruvate. 3-Sulfino-L-alanine + 2-Oxoglutarate <=> 3-Sulfinylpyruvate + L-Glutamate (R02619, EC 2.6.1.1). Catalysed by aspartate aminotransferase: aspC (LIC_11790).
Mercaptopyruvate => Pyruvate. Mercaptopyruvate + Thioredoxin <=> Hydrogen sulfide + Pyruvate + Thioredoxin disulfide (R03105, EC 2.8.1.2). Catalysed by thiosulfate/3-mercaptopyruvate sulfurtransferase: sseA (LIC_11115).
L-Cysteine <=> Mercaptopyruvate. L-Cysteine + 2-Oxoglutarate <=> Mercaptopyruvate + Glutamate (R00896, EC 2.6.1.1). Catalysed by aspartate aminotransferase: aspC.
L-Cysteate <=> 3-Sulfopyruvate. L-Cysteate + 2-Oxoglutarate <=> 3-Sulfopyruvate + L-Glutamate (R02433, EC 2.6.1.1). Catalysed by aspartate aminotransferase: aspC.
O-Phospho-L-serine <=> 3-Phosphonooxypyruvate. O-Phospho-L-serine + 2-Oxoglutarate <=> 3-Phosphonooxypyruvate + L-Glutamate (R04173, EC 2.6.1.52). Catalysed by phosphoserine aminotransferase: serC (LIC_10315).
3-Phosphonooxypyruvate <=> 3-Phospho-D-glycerate. 3-Phospho-D-glycerate + NAD+ <=> 3-Phosphonooxypyruvate + NADH + H+ (R01513, EC 1.1.1.95). Catalysed by D-3-phosphoglycerate dehydrogenase / 2-oxoglutarate reductase: serA (LIC_11992).
O-Phospho-L-serine => L-Cysteine. O-Phospho-L-serine + Hydrogen sulfide <=> L-Cysteine + Orthophosphate (R07274, EC 2.5.1.47). Catalysed by cysteine synthase: LIC_11820, cysK.
1-Aminocyclopropane-1-carboxylate => 2-Oxobutanoate. 1-Aminocyclopropane-1-carboxylate + H2O <=> 2-Oxobutanoate + Ammonia (R00997, EC 3.5.99.7). Catalysed by 1-aminocyclopropane-1-carboxylate deaminase: LIC_12009.
(2R)-3-Sulfolactate <=> 3-Sulfopyruvate. (2R)-3-Sulfolactate + NAD+ <=> 3-Sulfopyruvate + NADH + H+ (R07136, EC 1.1.1.37). Catalysed by malate dehydrogenase: mdh (LIC_11781).

Compounds on the reference map, across all species
S-Adenosyl-L-methionine; S-Adenosyl-L-homocysteine; Pyruvate; L-Alanine; L-Aspartate; Glutathione; Sulfate; L-Serine; L-Methionine; Sulfite; L-Cysteine; 2-Oxobutanoate; L-Homocysteine; 5'-Methylthioadenosine; 3-Phospho-D-glycerate; L-Homoserine; Hydrogen sulfide; Methanethiol; L-Aspartate 4-semialdehyde; L-Cystine; L-Cysteate; 3-Sulfino-L-alanine; D-Cysteine; Mercaptopyruvate; O-Acetyl-L-serine; O-Phospho-L-serine; O-Acetyl-L-homoserine; O-Phospho-L-homoserine; O-Succinyl-L-homoserine; S-Adenosylmethioninamine; 4-Methylthio-2-oxobutanoic acid; 1-Aminocyclopropane-1-carboxylate; L-Homocystine; Thiocysteine; Dehydroalanine; L-Cystathionine; (S)-2-Aminobutanoate; L-Methionine S-oxide; 4-Phospho-L-aspartate; 5-Methylthio-D-ribose; N-Formylmethionine; 3-Phosphonooxypyruvate; S-Inosyl-L-homocysteine; S-Ribosyl-L-homocysteine; S-Methyl-5-thio-D-ribose 1-phosphate; S-Methyl-5-thio-D-ribulose 1-phosphate; Nicotianamine; Aminoacyl-L-methionine; S-Glutathionyl-L-cysteine; 3-Sulfinylpyruvate; 3-Sulfopyruvate; 3-Mercaptolactate; S-Sulfo-L-cysteine; Ethylene; 3-(Methylthio)propanoate; Sulfur dioxide; 1-Deoxy-D-xylulose 5-phosphate; HSO3-; (S)-3-Sulfolactate; (2R)-3-Sulfolactate; 1,2-Dihydroxy-5-(methylthio)pent-1-en-3-one; 2,3-Diketo-5-methylthiopentyl-1-phosphate; 2-Hydroxy-3-keto-5-methylthiopentenyl-1-phosphate; N-Acyl-L-homoserine lactone; 5'-S-Methyl-5'-thioinosine; gamma-L-Glutamyl-L-2-aminobutyrate; Ophthalmate; S-Methyl-1-thio-D-xylulose 5-phosphate

This pathway is Cysteine and methionine metabolism - Leptospira interrogans serovar Copenhageni.
KEGG pathway lic00270
Class: Metabolism > Amino acid metabolism

Cysteine and methionine are sulfur-containing amino acids. Cysteine is synthesized from serine through different pathways in different organism groups. In bacteria and plants, cysteine is converted from serine (via acetylserine) by transfer of hydrogen sulfide. In animals, methionine-derived homocysteine is used as sulfur source and its condensation product with serine (cystathionine) is converted to cysteine. Cysteine is metabolized to pyruvate in multiple routes. Methionine is an essential amino acid, which animals cannot synthesize. In bacteria and plants, methionine is synthesized from aspartate. S-Adenosylmethionine (SAM), synthesized from methionine and ATP, is a methyl group donor in many important transfer reactions including DNA methylation for regulation of gene expression. SAM may also be used to regenerate methionine in the methionine salvage pathway.

Modules complete in this genome
Cysteine biosynthesis, serine => cysteine (M00021)

Related pathways
Glycolysis / Gluconeogenesis; Alanine, aspartate and glutamate metabolism; Glycine, serine and threonine metabolism; Valine, leucine and isoleucine biosynthesis; Glutathione metabolism; Pyruvate metabolism; Propanoate metabolism; Pantothenate and CoA biosynthesis; Terpenoid backbone biosynthesis; Sulfur metabolism
